CDP-diacylglycerol biosynthesis in Larkinella terrae

Class: Phospholipid metabolism. Proteins placed by automatic annotation (unreviewed entries).

Sub-pathway: CDP-diacylglycerol from sn-glycerol 3-phosphate
Step 3 of 3: phosphatidate cytidylyltransferase (EC 2.7.7.41). Genes: GJJ30_09870 (A0A7K0EII0)
  a 1,2-diacyl-sn-glycero-3-phosphate + CTP + H(+) = a CDP-1,2-diacyl-sn-glycerol + diphosphate [RHEA:16229]
